Menaquinone biosynthesis in Streptomyces wuyuanensis

Class: Quinol/quinone metabolism. Proteins placed by automatic annotation (unreviewed entries).

Sub-pathway: menaquinol from 1,4-dihydroxy-2-naphthoate
Step 2 of 2: demethylmenaquinone methyltransferase (EC 2.1.1.163). Genes: menG (SAMN05444921_13075, A0A1H0CKN0)
  a 2-demethylmenaquinol + S-adenosyl-L-methionine = a menaquinol + S-adenosyl-L-homocysteine + H(+) [RHEA:42640]

Not placed at a step:
Member: futalosine hydrolase (EC 3.2.2.26). Genes: mqnB (SAMN05444921_11537, A0A1G9X2N9)
  futalosine + H2O = dehypoxanthine futalosine + hypoxanthine [RHEA:25904]
Member: aminodeoxyfutalosine synthase (EC 2.5.1.120). Genes: mqnE (SAMN05444921_13058, A0A1H0CJK6)
  3-[(1-carboxyvinyl)-oxy]benzoate + S-adenosyl-L-methionine + H2O = 6-amino-6-deoxyfutalosine + hydrogencarbonate + L-methionine + H(+) [RHEA:33075]
Member: cyclic dehypoxanthinyl futalosine synthase (EC 1.21.98.1). Genes: mqnC (SAMN05444921_13073, A0A1H0CKV6)
  dehypoxanthine futalosine + S-adenosyl-L-methionine = cyclic dehypoxanthinylfutalosinate + 5'-deoxyadenosine + L-methionine + H(+) [RHEA:33083]
Member: 5,8-dihydroxy-2-naphthoate synthase (EC 4.1.99.29). Genes: mqnD (SAMN05444921_11536, A0A1G9X2Q1)
  cyclic dehypoxanthinylfutalosinate = 1,4-dihydroxy-6-naphthoate + dihydroxyacetone [RHEA:33087]
Member: chorismate dehydratase (EC 4.2.1.151). Genes: mqnA (SAMN05444921_13070, A0A1H0CKD0)
  chorismate = 3-[(1-carboxyvinyl)-oxy]benzoate + H2O [RHEA:40051]
